Multi-process regulation > TOR (Target Of Rapamycin) signalling > TORC complex > phosphatidylinositol kinase component TOR
Oropetium thomaeum, MapMan bin assignment (PLAZA 5.0)

Identifier: 27.10.1.1
Parent bin: Multi-process regulation > TOR (Target Of Rapamycin) signalling > TORC complex

Genes assigned to this bin (1):
- Ot_Chr7_g10366
